Creatine metabolism

Organism: Schizosaccharomyces pombe
Source: Reactome R-SPO-71288; GO: creatine metabolic process (GO:0006600)

Inferred computationally, by protein orthology, from the curated human pathway; names of forms and residue numbers follow that pathway's proteins.

Parent pathway: Amino acid and derivative metabolism

Evidence (PubMed): 9706223, 10893433

Steps:

Step 1: guanidinoacetate + S-adenosylmethionine => creatine + S-adenosylhomocysteine
Inputs: GAA + SAM
Outputs: CRET + H+ + SAH
Takes place in: cytosol
Catalysed by: GAMT (rmt2), methyltransferase activity (EC 2.1.1)
Where:
  GAA = guanidinoacetic acid zwitterion
  SAM = S-adenosyl-L-methionine zwitterion
  CRET = creatine zwitterion
  SAH = S-adenosyl-L-homocysteine zwitterion
Evidence (PubMed): 8651275

Genes (1): rmt2